MapMan bin: Nutrient uptake > metal homeostasis > copper
Species: Triticum aestivum
Database: MapMan bin assignment (PLAZA 5.0)
Identifier: 25.4.3
Parent bin: Nutrient uptake > metal homeostasis
Child terms with annotated genes: Nutrient uptake > metal homeostasis > copper > regulation (25); Nutrient uptake > metal homeostasis > copper > uptake transport (18)

Nutrient uptake > metal homeostasis > copper > regulation (25):
- LOC123042435 (protein IRON-RELATED TRANSCRIPTION FACTOR 2-like)
- LOC123042436 (protein IRON-RELATED TRANSCRIPTION FACTOR 2-like)
- LOC123055357 (squamosa promoter-binding-like protein 9)
- LOC123059396 (protein IRON-RELATED TRANSCRIPTION FACTOR 2-like)
- LOC123059397 (protein IRON-RELATED TRANSCRIPTION FACTOR 2)
- LOC123063465 (protein IRON-RELATED TRANSCRIPTION FACTOR 2)
- LOC123063466 (protein IRON-RELATED TRANSCRIPTION FACTOR 2)
- LOC123066692 (protein IRON-RELATED TRANSCRIPTION FACTOR 2)
- LOC123066693 (protein IRON-RELATED TRANSCRIPTION FACTOR 2-like)
- LOC123067953 (protein IRON-RELATED TRANSCRIPTION FACTOR 2-like)
- LOC123068680 (KIN17-like protein)
- LOC123072532 (protein IRON-RELATED TRANSCRIPTION FACTOR 2)
- LOC123075701 (protein IRON-RELATED TRANSCRIPTION FACTOR 2-like)
- LOC123075703 (protein IRON-RELATED TRANSCRIPTION FACTOR 2)
- LOC123075704 (protein IRON-RELATED TRANSCRIPTION FACTOR 2-like)
- LOC123075705 (protein IRON-RELATED TRANSCRIPTION FACTOR 2)
- LOC123132225 (KIN17-like protein)
- LOC123132471 (squamosa promoter-binding-like protein 9)
- LOC123136262 (KIN17-like protein)
- LOC123143767 (KIN17-like protein)
- LOC123181989 (squamosa promoter-binding-like protein 9)
- LOC123186359 (protein IRON-RELATED TRANSCRIPTION FACTOR 2)
- TraesCS2D03G1154400
- TraesCS7A03G1020000
- TraesCS7B03G0860700

Nutrient uptake > metal homeostasis > copper > uptake transport (18):
- LOC123041104 (copper transporter 4-like)
- LOC123041386 (copper transporter 6)
- LOC123049107 (copper transporter 4-like)
- LOC123049373 (copper transporter 6-like)
- LOC123062192 (copper transporter 3)
- LOC123074815 (copper transporter 3)
- LOC123107058 (copper transporter 5.1)
- LOC123124804 (copper transporter 5.1)
- LOC123147771 (heavy metal-associated isoprenylated plant protein 44)
- LOC123148856 (copper transport protein ATX1)
- LOC123160737 (copper transport protein ATX1)
- LOC123167505 (copper transport protein ATX1)
- LOC123188205 (copper transporter 4)
- LOC123189170 (copper transporter 6)
- TraesCS3B03G0864800
- TraesCS5B03G0557600
- TraesCS7B03G0683100
- TraesCS7D03G0810000
